Organism: Deinococcus indicus. Proteins placed by automatic annotation (unreviewed entries).

Sub-pathway: D-glyceraldehyde 3-phosphate and acetaldehyde from 2-deoxy-alpha-D-ribose 1-phosphate
Step 2 of 2: deoxyribose-phosphate aldolase (EC 4.1.2.4). Genes: deoC (CBQ26_05520, A0A246BR66)
  2-deoxy-D-ribose 5-phosphate = D-glyceraldehyde 3-phosphate + acetaldehyde [RHEA:12821]

Pathway: 2-deoxy-D-ribose 1-phosphate degradation (carbohydrate degradation) in Deinococcus indicus.
